Alginate biosynthesis in Pseudomonas saponiphila

Class: Glycan biosynthesis. Proteins placed by automatic annotation (unreviewed entries).

Member: GDP-mannose 6-dehydrogenase (EC 1.1.1.132). Genes: SAMN05216178_5802 (A0A1H4X7V8)
  GDP-alpha-D-mannose + 2 NAD(+) + H2O = GDP-alpha-D-mannuronate + 2 NADH + 3 H(+) [RHEA:21728]
Other members. Genes: SAMN05216178_0113 (A0A1H4J6A3), SAMN05216178_5792 (A0A1H4X4X6), SAMN05216178_5794 (A0A1H4X5J4), SAMN05216178_5793 (A0A1H4X6E9), SAMN05216178_5796 (A0A1H4X814)
